Tetrahydrofolate interconversion in Acidiluteibacter ferrifornacis

Class: One-carbon metabolism. Proteins placed by automatic annotation (unreviewed entries).

Member: glycine hydroxymethyltransferase (EC 2.1.2.1). Genes: glyA (GQN54_10980, A0A6N9NIY2)
  (6R)-5,10-methylene-5,6,7,8-tetrahydrofolate + glycine + H2O = (6S)-5,6,7,8-tetrahydrofolate + L-serine [RHEA:15481]
Member: methylenetetrahydrofolate reductase (NADH) (EC 1.5.1.54); methylenetetrahydrofolate reductase [NAD(P)H] (EC 1.5.1.20). Genes: metF (GQN54_02065, A0A6N9NGF6)
  (6S)-5-methyl-5,6,7,8-tetrahydrofolate + NAD(+) = (6R)-5,10-methylene-5,6,7,8-tetrahydrofolate + NADH + H(+) [RHEA:19821]
Member: methenyltetrahydrofolate cyclohydrolase (EC 3.5.4.9); methylenetetrahydrofolate dehydrogenase (NADP(+)) (EC 1.5.1.5). Genes: folD (GQN54_07470, A0A6N9NN09)
  (6R)-5,10-methenyltetrahydrofolate + H2O = (6R)-10-formyltetrahydrofolate + H(+) [RHEA:23700]
  (6R)-5,10-methylene-5,6,7,8-tetrahydrofolate + NADP(+) = (6R)-5,10-methenyltetrahydrofolate + NADPH [RHEA:22812]
